Biosynthesis of siderophore group nonribosomal peptides - Brucella vulpis
KEGG pathway bvl01053
Organism: Brucella vulpis (Prokaryotes > Bacteria > Alphaproteobacteria > Brucella)
Derived from the reference map by orthology, which does not show that the pathway is active here.
Class: Metabolism > Metabolism of terpenoids and polyketides

## Reactions
Chorismate <=> Isochorismate (R01717, EC 5.4.4.2). Catalysed by isochorismate synthase: BF3285c2_0784.
Isochorismate => (2S,3S)-2,3-Dihydro-2,3-dihydroxybenzoate. Isochorismate + H2O <=> (2S,3S)-2,3-Dihydro-2,3-dihydroxybenzoate + Pyruvate (R03037, EC 3.3.2.1). Catalysed by bifunctional isochorismate lyase / aryl carrier protein: entB (BF3285c2_0786).
(2S,3S)-2,3-Dihydro-2,3-dihydroxybenzoate => 2,3-Dihydroxybenzoate. (2S,3S)-2,3-Dihydro-2,3-dihydroxybenzoate + NAD+ <=> 2,3-Dihydroxybenzoate + NADH + H+ (R01505, EC 1.3.1.28). Catalysed by 2,3-dihydro-2,3-dihydroxybenzoate dehydrogenase: BF3285c2_0787.
2,3-Dihydroxybenzoate => Enterochelin. 6 ATP + 3 2,3-Dihydroxybenzoate + 3 L-Serine <=> Enterochelin + 6 AMP + 6 Diphosphate (R07644, EC 6.3.2.14). Catalysed by bifunctional isochorismate lyase / aryl carrier protein: entB; 2,3-dihydroxybenzoate---[aryl-carrier protein] ligase: BF3285c2_0785; L-serine---[L-seryl-carrier protein] ligase: entF1 (BF3285c2_0781).
